Starch and sucrose metabolism - Flavobacterium ammoniigenes
KEGG pathway fan00500
Organism: Flavobacterium ammoniigenes (Prokaryotes > Bacteria > Bacteroidota > Flavobacterium)
Derived from the reference map by orthology, which does not show that the pathway is active here.
Class: Metabolism > Carbohydrate metabolism

Reactions
* ADP-glucose => Amylose. ADP-glucose + Amylose <=> ADP + Amylose (R02421, EC 2.4.1.21). Catalysed by starch synthase: GENT5_06770.
* beta-D-Glucose 1-phosphate <=> D-Glucose 6-phosphate (R11310, EC 5.4.2.6). Catalysed by beta-phosphoglucomutase: pgmB2 (GENT5_08000).
* D-Glucose 6-phosphate <=> D-Fructose 6-phosphate (R00771, EC 5.3.1.9). Catalysed by glucose-6-phosphate isomerase: pgi (GENT5_04460).
* Cellobiose => D-Glucose. Cellobiose + H2O <=> 2 D-Glucose (R00306, EC 3.2.1.21). Catalysed by beta-glucosidase: GENT5_06290, GENT5_09220.
* Cellodextrin => Cellobiose + D-Glucose. Cellodextrin + (n-2) H2O <=> (n-2) D-Glucose + Cellobiose (R02887, EC 3.2.1.21). Catalysed by beta-glucosidase: GENT5_06290, GENT5_09220.
* Starch => D-Glucose. Starch + H2O <=> D-Glucose + Starch (R01790, EC 3.2.1.3). Catalysed by glucan 1,4-alpha-glucosidase: GENT5_13380.
* Maltose => D-Glucose + beta-D-Glucose 1-phosphate. Maltose + Orthophosphate <=> D-Glucose + beta-D-Glucose 1-phosphate (R01555, EC 2.4.1.8). Catalysed by maltose phosphorylase: GENT5_07990.
* Dextrin => D-Glucose. Dextrin + H2O <=> D-Glucose + Dextrin (R01791, EC 3.2.1.10, 3.2.1.3). Catalysed by oligo-1,6-glucosidase: malL (GENT5_02540); glucan 1,4-alpha-glucosidase: GENT5_13380.
* Sucrose => D-Glucose + D-Fructose. Sucrose + H2O <=> D-Fructose + D-Glucose (R00801, EC 3.2.1.10). Catalysed by oligo-1,6-glucosidase: malL.
* D-Fructose => D-Fructose 6-phosphate. ATP + D-Fructose <=> ADP + D-Fructose 6-phosphate (R00760, EC 2.7.1.4). Catalysed by fructokinase: GENT5_02530.
* Isomaltose => D-Glucose. Isomaltose + H2O <=> alpha-D-Glucose + D-Glucose (R01718, EC 3.2.1.10). Catalysed by oligo-1,6-glucosidase: malL.
* beta-D-Glucoside => D-Glucose. beta-D-Glucoside + H2O <=> D-Glucose + ROH (R03527, EC 3.2.1.21). Catalysed by beta-glucosidase: GENT5_06290, GENT5_09220.
